A KEGG organism pathway
Organism: Marinilactibacillus sp. 15R (Prokaryotes > Bacteria > Bacilli > Marinilactibacillus)
Genes are placed on KEGG's reference pathway by orthology. The organism may not use every step.

[Reactions]
- 4-Chlorocatechol => 5-Chloro-2-hydroxymuconic semialdehyde. 4-Chlorocatechol + Oxygen <=> 5-Chloro-2-hydroxymuconic semialdehyde (R05406, EC 1.13.11.2). Catalysed by catechol 2,3-dioxygenase: BKP56_12390.

[Other genes on the map]
- BKP56_05570: noncanonical pyrimidine nucleotidase, YjjG family

The pathway described above: Chlorocyclohexane and chlorobenzene degradation - Marinilactibacillus sp. 15R
KEGG pathway marr00361
Class: Metabolism > Xenobiotics biodegradation and metabolism
